Organism: Streptantibioticus cattleyicolor NRRL 8057 = DSM 46488. Proteins placed by automatic annotation (unreviewed entries).

Member: long-chain-fatty-acyl-CoA reductase (EC 1.2.1.50). Genes: SCATT_p03730 (F8JK72)
  a long-chain fatty aldehyde + NADP(+) + CoA = a long-chain fatty acyl-CoA + NADPH + H(+) [RHEA:15437]

Pathway: fatty acid reduction for biolumincescence (lipid metabolism) in Streptantibioticus cattleyicolor NRRL 8057 = DSM 46488.
